A KEGG organism pathway
Organism: Pikeienuella piscinae (Prokaryotes > Bacteria > Alphaproteobacteria > Pikeienuella)
The steps and any description are KEGG's general ones. This genome's genes are matched to them by orthology.

Reactions:
* D-Glucose 1-phosphate => dTDP-glucose. dTTP + D-Glucose 1-phosphate <=> Diphosphate + dTDP-glucose (R02328, EC 2.7.7.24). Catalysed by glucose-1-phosphate thymidylyltransferase: rfbA (G5B40_13115).
* dTDP-glucose => dTDP-4-oxo-6-deoxy-D-glucose. dTDP-glucose <=> dTDP-4-oxo-6-deoxy-D-glucose + H2O (R06513, EC 4.2.1.46). Catalysed by dTDP-glucose 4,6-dehydratase: rfbB (G5B40_13125).

This pathway is Acarbose and validamycin biosynthesis - Pikeienuella piscinae.
KEGG pathway hdh00525
Class: Metabolism > Biosynthesis of other secondary metabolites
